Bostr.20903s0012 targets
Boechera stricta, PlantRegMap

Method: promoter scan with the factor's binding motif, no further support

Genes with the motif in their promoter (1035):
Bostr.0124s0013, Bostr.0124s0014, Bostr.0124s0029, Bostr.0124s0046, Bostr.0124s0062, Bostr.0124s0081, Bostr.0124s0082, Bostr.0124s0089, Bostr.0124s0110, Bostr.0124s0157, Bostr.0124s0176, Bostr.0556s0013, Bostr.0556s0020, Bostr.0556s0053, Bostr.0556s0089, Bostr.0556s0098, Bostr.0556s0127, Bostr.0556s0133, Bostr.0556s0134, Bostr.0556s0154, Bostr.0556s0169, Bostr.0556s0184, Bostr.0556s0197, Bostr.0556s0206, Bostr.0556s0207,
Bostr.0556s0235, Bostr.0556s0253, Bostr.0556s0282, Bostr.0556s0317, Bostr.0556s0431, Bostr.0556s0470, Bostr.0556s0726, Bostr.0556s0787, Bostr.0556s0791, Bostr.0556s0792, Bostr.0568s0001, Bostr.0568s0044, Bostr.0568s0073, Bostr.0568s0108, Bostr.0568s0119, Bostr.0568s0131, Bostr.0568s0132, Bostr.0568s0160, Bostr.0568s0166, Bostr.0568s0176, Bostr.0568s0182, Bostr.0568s0250, Bostr.0568s0277, Bostr.0568s0294, Bostr.0568s0297,
Bostr.0568s0359, Bostr.0568s0364, Bostr.0568s0370, Bostr.0568s0458, Bostr.0568s0459, Bostr.0568s0472, Bostr.0568s0518, Bostr.0568s0573, Bostr.0568s0576, Bostr.0597s0009, Bostr.0597s0049, Bostr.0597s0053, Bostr.0597s0064, Bostr.0597s0070, Bostr.0597s0071, Bostr.0597s0114, Bostr.0597s0115, Bostr.0597s0116, Bostr.0597s0124, Bostr.0597s0140, Bostr.0597s0146, Bostr.0597s0171, Bostr.0597s0189, Bostr.0597s0191, Bostr.0597s0193,
Bostr.0597s0194, Bostr.0597s0207, Bostr.0597s0209, Bostr.0597s0210, Bostr.0697s0013, Bostr.0697s0018, Bostr.0697s0140, Bostr.10040s0050, Bostr.10040s0098, Bostr.10040s0130, Bostr.10040s0198, Bostr.10040s0238, Bostr.10040s0245, Bostr.10040s0249, Bostr.10040s0255, Bostr.10040s0264, Bostr.10040s0284, Bostr.10040s0298, Bostr.10058s0021, Bostr.10064s0001, Bostr.10064s0002, Bostr.10064s0006, Bostr.10064s0045, Bostr.10064s0052, Bostr.10089s0006,
Bostr.10089s0024, Bostr.10199s0011, Bostr.10199s0064, Bostr.10199s0077, Bostr.10199s0103, Bostr.10199s0110, Bostr.10273s0009, Bostr.10273s0012, Bostr.10273s0058, Bostr.10273s0071, Bostr.10273s0072, Bostr.10273s0090, Bostr.10273s0103, Bostr.10273s0105, Bostr.10273s0106, Bostr.10273s0109, Bostr.10273s0137, Bostr.10273s0138, Bostr.10273s0152, Bostr.10273s0171, Bostr.10273s0175, Bostr.10273s0194, Bostr.10273s0205, Bostr.10273s0206, Bostr.10273s0255,
Bostr.10273s0264, Bostr.10273s0275, Bostr.10273s0276, Bostr.10273s0289, Bostr.10273s0341, Bostr.10273s0368, Bostr.10273s0385, Bostr.10273s0390, Bostr.10273s0419, Bostr.1040s0055, Bostr.1040s0076, Bostr.10479s0001, Bostr.10689s0027, Bostr.10689s0033, Bostr.10689s0075, Bostr.10689s0076, Bostr.10689s0120, Bostr.10689s0131, Bostr.10689s0132, Bostr.10689s0134, Bostr.11488s0001, Bostr.11488s0006, Bostr.11568s0024, Bostr.11568s0045, Bostr.11568s0048,
Bostr.11585s0001, Bostr.11774s0005, Bostr.11793s0061, Bostr.11793s0068, Bostr.11793s0072, Bostr.11793s0103, Bostr.11793s0119, Bostr.12302s0008, Bostr.12302s0030, Bostr.12302s0031, Bostr.12302s0053, Bostr.12302s0070, Bostr.12302s0071, Bostr.12302s0087, Bostr.12302s0090, Bostr.12302s0124, Bostr.12302s0139, Bostr.12302s0152, Bostr.12302s0154, Bostr.12302s0165, Bostr.1234s0001, Bostr.12587s0002, Bostr.12587s0004, Bostr.12659s0072, Bostr.12659s0073,
Bostr.12659s0075, Bostr.12659s0093, Bostr.12659s0113, Bostr.12659s0129, Bostr.12659s0167, Bostr.12659s0189, Bostr.12659s0214, Bostr.12659s0251, Bostr.12659s0257, Bostr.12659s0273, Bostr.12659s0287, Bostr.12659s0346, Bostr.12659s0352, Bostr.13083s0005, Bostr.13083s0056, Bostr.13083s0068, Bostr.13129s0019, Bostr.13129s0028, Bostr.13129s0041, Bostr.13129s0042, Bostr.13129s0061, Bostr.13129s0135, Bostr.13129s0136, Bostr.13129s0137, Bostr.13129s0157,
Bostr.13129s0177, Bostr.13129s0192, Bostr.13129s0208, Bostr.13129s0322, Bostr.13129s0336, Bostr.13129s0338, Bostr.13129s0339, Bostr.13129s0356, Bostr.13129s0402, Bostr.13129s0507, Bostr.13158s0027, Bostr.13158s0061, Bostr.13158s0078, Bostr.13158s0097, Bostr.13158s0125, Bostr.13158s0126, Bostr.13158s0127, Bostr.13158s0149, Bostr.13158s0224, Bostr.13158s0244, Bostr.13158s0284, Bostr.13158s0287, Bostr.13158s0335, Bostr.13158s0350, Bostr.13158s0361,
Bostr.13175s0016, Bostr.13175s0021, Bostr.13175s0033, Bostr.13175s0034, Bostr.13175s0072, Bostr.13175s0096, Bostr.13208s0003, Bostr.13208s0004, Bostr.13208s0047, Bostr.13208s0056, Bostr.13208s0057, Bostr.13404s0007, Bostr.13671s0003, Bostr.13671s0053, Bostr.13671s0060, Bostr.13671s0104, Bostr.13671s0166, Bostr.13671s0176, Bostr.13671s0180, Bostr.13671s0212, Bostr.13671s0231, Bostr.13671s0246, Bostr.13671s0265, Bostr.13671s0283, Bostr.13671s0303,
Bostr.13671s0304, Bostr.13671s0344, Bostr.13671s0346, Bostr.13671s0352, Bostr.13671s0376, Bostr.13671s0415, Bostr.13671s0452, Bostr.13671s0484, Bostr.13839s0002, Bostr.13877s0001, Bostr.14018s0001, Bostr.14419s0064, Bostr.14419s0070, Bostr.14419s0078, Bostr.14496s0001, Bostr.14547s0001, Bostr.14547s0005, Bostr.14547s0006, Bostr.14547s0023, Bostr.1460s0010, Bostr.1460s0040, Bostr.1460s0049, Bostr.1460s0060, Bostr.1460s0077, Bostr.1460s0078,
Bostr.1460s0157, Bostr.1460s0171, Bostr.1478s0001, Bostr.15654s0011, Bostr.15654s0012, Bostr.15654s0016, Bostr.15654s0017, Bostr.15654s0018, Bostr.15654s0034, Bostr.15654s0044, Bostr.15654s0045, Bostr.15654s0092, Bostr.15654s0096, Bostr.15697s0023, Bostr.15697s0061, Bostr.15697s0063, Bostr.15697s0068, Bostr.15697s0113, Bostr.15697s0177, Bostr.15697s0184, Bostr.15697s0199, Bostr.15697s0257, Bostr.15697s0260, Bostr.15697s0293, Bostr.15697s0354,
Bostr.15697s0374, Bostr.15697s0432, Bostr.15774s0121, Bostr.15774s0126, Bostr.15774s0183, Bostr.15774s0198, Bostr.15774s0200, Bostr.15774s0205, Bostr.15774s0279, Bostr.15774s0280, Bostr.15774s0282, Bostr.15774s0300, Bostr.15774s0329, Bostr.15894s0001, Bostr.16335s0052, Bostr.16335s0072, Bostr.17053s0001, Bostr.17056s0001, Bostr.17091s0001, Bostr.17584s0020, Bostr.17584s0023, Bostr.17586s0001, Bostr.1774s0017, Bostr.17775s0005, Bostr.17775s0027,
Bostr.17775s0029, Bostr.17775s0032, Bostr.18188s0001, Bostr.18308s0001, Bostr.18351s0017, Bostr.18351s0018, Bostr.18351s0036, Bostr.18351s0055, Bostr.18351s0117, Bostr.18351s0139, Bostr.18351s0162, Bostr.18351s0170, Bostr.18351s0245, Bostr.18351s0270, Bostr.18351s0272, Bostr.18351s0342, Bostr.18351s0379, Bostr.18351s0386, Bostr.18351s0387, Bostr.18351s0391, Bostr.18473s0089, Bostr.18473s0093, Bostr.18473s0118, Bostr.18473s0138, Bostr.18473s0151,
Bostr.18473s0170, Bostr.18473s0198, Bostr.18473s0206, Bostr.18473s0212, Bostr.18473s0217, Bostr.18473s0231, Bostr.18473s0238, Bostr.18473s0317, Bostr.18473s0332, Bostr.18473s0334, Bostr.18473s0347, Bostr.18473s0354, Bostr.18473s0355, Bostr.18606s0001, Bostr.19046s0043, Bostr.19046s0044, Bostr.19046s0095, Bostr.19046s0096, Bostr.19236s0001, Bostr.19412s0001, Bostr.19416s0004, Bostr.19424s0036, Bostr.19424s0043, Bostr.19424s0045, Bostr.19424s0072,
Bostr.19424s0095, Bostr.19424s0100, Bostr.19424s0109, Bostr.19424s0173, Bostr.19424s0197, Bostr.19424s0252, Bostr.19424s0312, Bostr.19424s0359, Bostr.19424s0386, Bostr.19424s0457, Bostr.19424s0471, Bostr.19424s0542, Bostr.19424s0574, Bostr.19424s0575, Bostr.19424s0614, Bostr.19424s0622, Bostr.19424s0690, Bostr.19424s0697, Bostr.19424s0776, Bostr.19424s0796, Bostr.19424s0853, Bostr.19424s0902, Bostr.19424s0921, Bostr.19424s0932, Bostr.19424s0933,
Bostr.19424s0954, Bostr.19424s0973, Bostr.19424s1041, Bostr.19424s1098, Bostr.19766s0001, Bostr.20055s0014, Bostr.20055s0015, Bostr.20055s0024, Bostr.20055s0053, Bostr.20055s0066, Bostr.20055s0073, Bostr.20129s0004, Bostr.20129s0054, Bostr.20129s0110, Bostr.20129s0169, Bostr.20129s0182, Bostr.20129s0192, Bostr.20129s0240, Bostr.20129s0267, Bostr.20129s0269, Bostr.20129s0275, Bostr.20129s0321, Bostr.20129s0355, Bostr.20129s0372, Bostr.20129s0389,
Bostr.20129s0455, Bostr.20129s0494, Bostr.20129s0509, Bostr.20129s0514, Bostr.20129s0535, Bostr.2021s0014, Bostr.2021s0066, Bostr.20505s0014, Bostr.20505s0029, Bostr.20505s0039, Bostr.20505s0052, Bostr.20505s0088, Bostr.20505s0140, Bostr.20505s0141, Bostr.20505s0157, Bostr.20505s0175, Bostr.20821s0001, Bostr.20903s0058, Bostr.20903s0059, Bostr.20903s0074, Bostr.20903s0101, Bostr.20903s0126, Bostr.20903s0183, Bostr.20903s0192, Bostr.20910s0012,
Bostr.21132s0009, Bostr.21132s0013, Bostr.2128s0023, Bostr.2128s0069, Bostr.2128s0081, Bostr.2128s0104, Bostr.2128s0154, Bostr.2128s0167, Bostr.2128s0174, Bostr.21515s0001, Bostr.21554s0009, Bostr.21554s0013, Bostr.21554s0018, Bostr.2179s0001, Bostr.21942s0010, Bostr.2199s0003, Bostr.22157s0057, Bostr.22157s0062, Bostr.22157s0063, Bostr.22157s0157, Bostr.22252s0047, Bostr.22252s0054, Bostr.22252s0071, Bostr.22252s0077, Bostr.22252s0123,
Bostr.22252s0191, Bostr.22252s0217, Bostr.22252s0218, Bostr.22252s0243, Bostr.22252s0259, Bostr.22252s0305, Bostr.22252s0342, Bostr.22495s0004, Bostr.22598s0003, Bostr.22685s0006, Bostr.23615s0001, Bostr.23794s0009, Bostr.23794s0036, Bostr.23794s0116, Bostr.23794s0127, Bostr.23794s0145, Bostr.23794s0278, Bostr.23794s0296, Bostr.23794s0356, Bostr.23794s0380, Bostr.23794s0499, Bostr.23794s0545, Bostr.23794s0554, Bostr.23794s0623, Bostr.23794s0671,
Bostr.23794s0688, Bostr.23794s0693, Bostr.23794s0700, Bostr.23794s0811, Bostr.2392s0058, Bostr.23997s0019, Bostr.23997s0026, Bostr.24340s0002, Bostr.24399s0010, Bostr.24399s0026, Bostr.24399s0038, Bostr.24399s0050, Bostr.24399s0051, Bostr.24399s0061, Bostr.24399s0071, Bostr.24399s0077, Bostr.24513s0005, Bostr.24513s0025, Bostr.24513s0037, Bostr.24513s0063, Bostr.24513s0145, Bostr.24513s0148, Bostr.24513s0187, Bostr.24513s0215, Bostr.24976s0001,
Bostr.25219s0023, Bostr.25219s0074, Bostr.25219s0157, Bostr.25219s0262, Bostr.25219s0324, Bostr.25219s0349, Bostr.25219s0362, Bostr.25219s0363, Bostr.25219s0373, Bostr.25219s0417, Bostr.25219s0491, Bostr.25219s0521, Bostr.25219s0524, Bostr.25281s0001, Bostr.25371s0001, Bostr.25375s0018, Bostr.25453s0001, Bostr.25463s0030, Bostr.25463s0053, Bostr.25463s0062, Bostr.25463s0065, Bostr.25463s0076, Bostr.25463s0094, Bostr.25463s0099, Bostr.25463s0243,
Bostr.25463s0265, Bostr.25463s0278, Bostr.25463s0308, Bostr.25463s0353, Bostr.25463s0354, Bostr.25463s0359, Bostr.25463s0374, Bostr.25463s0375, Bostr.25463s0387, Bostr.25494s0031, Bostr.25542s0011, Bostr.25542s0037, Bostr.25542s0070, Bostr.25542s0084, Bostr.25542s0121, Bostr.25542s0145, Bostr.25542s0163, Bostr.25542s0190, Bostr.25570s0005, Bostr.25570s0006, Bostr.2570s0015, Bostr.2570s0022, Bostr.2570s0044, Bostr.2570s0063, Bostr.2570s0064,
Bostr.2570s0066, Bostr.2570s0156, Bostr.2570s0175, Bostr.2570s0188, Bostr.2570s0206, Bostr.2570s0207, Bostr.2570s0220, Bostr.2570s0243, Bostr.25993s0029, Bostr.25993s0076, Bostr.25993s0127, Bostr.25993s0136, Bostr.25993s0159, Bostr.25993s0277, Bostr.25993s0289, Bostr.25993s0352, Bostr.25993s0382, Bostr.25993s0395, Bostr.25993s0411, Bostr.25993s0422, Bostr.25993s0432, Bostr.25993s0461, Bostr.25993s0556, Bostr.2618s0024, Bostr.2618s0025,
Bostr.2618s0043, Bostr.2618s0044, Bostr.2618s0065, Bostr.26326s0010, Bostr.26326s0021, Bostr.26326s0036, Bostr.26326s0048, Bostr.26326s0101, Bostr.26326s0102, Bostr.26326s0123, Bostr.26326s0125, Bostr.26326s0139, Bostr.26326s0172, Bostr.26326s0175, Bostr.26527s0038, Bostr.26527s0075, Bostr.26527s0191, Bostr.26527s0239, Bostr.26527s0260, Bostr.26527s0263, Bostr.26527s0276, Bostr.26527s0299, Bostr.26527s0302, Bostr.26527s0304, Bostr.26527s0330,
Bostr.26527s0338, Bostr.26527s0386, Bostr.26527s0405, Bostr.26527s0407, Bostr.26527s0408, Bostr.26527s0456, Bostr.26675s0041, Bostr.26675s0046, Bostr.26675s0058, Bostr.26675s0069, Bostr.26675s0070, Bostr.26675s0107, Bostr.26675s0130, Bostr.26675s0140, Bostr.26675s0141, Bostr.26675s0168, Bostr.26675s0218, Bostr.26675s0249, Bostr.26675s0273, Bostr.26675s0294, Bostr.26675s0318, Bostr.26675s0328, Bostr.26675s0372, Bostr.26675s0379, Bostr.26675s0387,
Bostr.26675s0396, Bostr.26675s0401, Bostr.26675s0415, Bostr.26833s0080, Bostr.26833s0108, Bostr.26833s0109, Bostr.26833s0122, Bostr.26833s0139, Bostr.26833s0222, Bostr.26833s0240, Bostr.26833s0257, Bostr.26833s0287, Bostr.26833s0318, Bostr.26833s0371, Bostr.26833s0407, Bostr.26833s0569, Bostr.26833s0671, Bostr.26833s0678, Bostr.26833s0694, Bostr.26833s0714, Bostr.26833s0753, Bostr.26833s0763, Bostr.26833s0776, Bostr.26833s0800, Bostr.26833s0811,
Bostr.26833s0812, Bostr.26833s0817, Bostr.26833s0820, Bostr.26833s0839, Bostr.26833s0884, Bostr.26833s0904, Bostr.26833s0921, Bostr.26833s0942, Bostr.26833s0951, Bostr.26833s0974, Bostr.26959s0018, Bostr.26959s0047, Bostr.26959s0064, Bostr.26959s0091, Bostr.26959s0117, Bostr.26959s0128, Bostr.26959s0179, Bostr.26959s0189, Bostr.26959s0192, Bostr.26959s0247, Bostr.26959s0303, Bostr.26959s0306, Bostr.26959s0370, Bostr.26959s0381, Bostr.26959s0382,
Bostr.26959s0401, Bostr.27299s0001, Bostr.27895s0033, Bostr.27895s0035, Bostr.27895s0038, Bostr.27895s0059, Bostr.27895s0080, Bostr.27895s0092, Bostr.27895s0109, Bostr.27895s0147, Bostr.27895s0151, Bostr.27895s0152, Bostr.27895s0168, Bostr.27991s0028, Bostr.27991s0035, Bostr.27991s0039, Bostr.27991s0104, Bostr.27991s0105, Bostr.27991s0111, Bostr.27991s0131, Bostr.27991s0161, Bostr.27991s0196, Bostr.27991s0211, Bostr.27991s0217, Bostr.27991s0222,
Bostr.28243s0005, Bostr.28243s0014, Bostr.28243s0068, Bostr.28243s0072, Bostr.28581s0001, Bostr.28625s0003, Bostr.28625s0004, Bostr.28625s0022, Bostr.28625s0119, Bostr.28625s0153, Bostr.28625s0198, Bostr.28625s0233, Bostr.28625s0287, Bostr.28625s0292, Bostr.28625s0293, Bostr.28794s0007, Bostr.28830s0002, Bostr.28883s0001, Bostr.29027s0002, Bostr.2902s0001, Bostr.2902s0002, Bostr.2902s0139, Bostr.2902s0200, Bostr.2902s0268, Bostr.2902s0290,
Bostr.2902s0317, Bostr.29044s0020, Bostr.29044s0090, Bostr.29044s0101, Bostr.29223s0005, Bostr.29223s0025, Bostr.29223s0031, Bostr.29223s0034, Bostr.29223s0037, Bostr.29223s0056, Bostr.29223s0133, Bostr.29223s0175, Bostr.29223s0177, Bostr.29246s0012, Bostr.29246s0018, Bostr.29246s0020, Bostr.29257s0001, Bostr.29505s0031, Bostr.29514s0016, Bostr.29514s0017, Bostr.29514s0062, Bostr.29827s0014, Bostr.29827s0032, Bostr.29827s0038, Bostr.29827s0127,
Bostr.29827s0166, Bostr.29827s0207, Bostr.29827s0215, Bostr.29827s0277, Bostr.29827s0295, Bostr.2983s0019, Bostr.2983s0058, Bostr.2983s0085, Bostr.2983s0101, Bostr.2983s0142, Bostr.2983s0177, Bostr.2983s0184, Bostr.2983s0223, Bostr.29981s0002, Bostr.30057s0045, Bostr.30057s0071, Bostr.30057s0082, Bostr.30057s0097, Bostr.30222s0001, Bostr.30275s0011, Bostr.30275s0087, Bostr.30275s0089, Bostr.30275s0127, Bostr.30275s0148, Bostr.30275s0174,
Bostr.30275s0231, Bostr.30275s0251, Bostr.30275s0262, Bostr.30275s0301, Bostr.30275s0332, Bostr.30275s0342, Bostr.30275s0469, Bostr.30373s0002, Bostr.3127s0002, Bostr.3148s0097, Bostr.3148s0125, Bostr.3148s0138, Bostr.3148s0198, Bostr.3148s0201, Bostr.3148s0214, Bostr.3148s0216, Bostr.3148s0271, Bostr.3279s0013, Bostr.3288s0043, Bostr.3288s0052, Bostr.3288s0053, Bostr.3288s0100, Bostr.3288s0138, Bostr.3288s0147, Bostr.3288s0149,
Bostr.3288s0159, Bostr.3288s0161, Bostr.3288s0179, Bostr.3359s0041, Bostr.3359s0070, Bostr.3359s0089, Bostr.3359s0111, Bostr.3359s0176, Bostr.3359s0180, Bostr.3359s0182, Bostr.3640s0016, Bostr.3640s0050, Bostr.3640s0170, Bostr.3751s0031, Bostr.3877s0050, Bostr.3877s0051, Bostr.4485s0001, Bostr.4825s0002, Bostr.5022s0024, Bostr.5022s0053, Bostr.5022s0112, Bostr.5022s0155, Bostr.5252s0001, Bostr.5325s0019, Bostr.5325s0047,
Bostr.5325s0063, Bostr.5325s0104, Bostr.5325s0113, Bostr.5325s0114, Bostr.5325s0130, Bostr.5325s0134, Bostr.5325s0140, Bostr.5342s0013, Bostr.5763s0013, Bostr.5763s0053, Bostr.6192s0004, Bostr.6251s0051, Bostr.6251s0073, Bostr.6251s0075, Bostr.6251s0101, Bostr.6251s0113, Bostr.6251s0118, Bostr.6251s0120, Bostr.6251s0131, Bostr.6251s0157, Bostr.6251s0158, Bostr.6251s0161, Bostr.6251s0162, Bostr.6300s0001, Bostr.6371s0001,
Bostr.6758s0046, Bostr.6758s0047, Bostr.6769s0004, Bostr.6773s0007, Bostr.6864s0007, Bostr.6864s0008, Bostr.6864s0010, Bostr.6864s0015, Bostr.6864s0018, Bostr.6864s0045, Bostr.6864s0052, Bostr.6864s0104, Bostr.6864s0208, Bostr.6864s0215, Bostr.6864s0225, Bostr.6864s0258, Bostr.6864s0289, Bostr.7128s0003, Bostr.7128s0044, Bostr.7128s0062, Bostr.7128s0099, Bostr.7128s0114, Bostr.7128s0131, Bostr.7128s0159, Bostr.7128s0193,
Bostr.7128s0231, Bostr.7128s0248, Bostr.7128s0297, Bostr.7128s0331, Bostr.7128s0345, Bostr.7128s0363, Bostr.7128s0383, Bostr.7128s0437, Bostr.7128s0496, Bostr.7128s0508, Bostr.7128s0514, Bostr.7128s0547, Bostr.7128s0551, Bostr.7128s0557, Bostr.7128s0590, Bostr.7128s0617, Bostr.7128s0638, Bostr.7128s0694, Bostr.7200s0002, Bostr.7200s0029, Bostr.7200s0044, Bostr.7200s0045, Bostr.7200s0046, Bostr.7200s0057, Bostr.7200s0062,
Bostr.7200s0071, Bostr.7200s0107, Bostr.7200s0115, Bostr.7200s0174, Bostr.7200s0185, Bostr.7305s0001, Bostr.7305s0022, Bostr.7305s0023, Bostr.7305s0024, Bostr.7305s0073, Bostr.7365s0012, Bostr.7365s0063, Bostr.7522s0001, Bostr.7867s0025, Bostr.7867s0037, Bostr.7867s0147, Bostr.7867s0152, Bostr.7867s0183, Bostr.7867s0199, Bostr.7867s0204, Bostr.7867s0248, Bostr.7867s0259, Bostr.7867s0336, Bostr.7867s0337, Bostr.7867s0365,
Bostr.7867s0366, Bostr.7867s0380, Bostr.7867s0430, Bostr.7867s0431, Bostr.7867s0470, Bostr.7867s0511, Bostr.7867s0516, Bostr.7867s0517, Bostr.7867s0548, Bostr.7867s0616, Bostr.7867s0633, Bostr.7867s0652, Bostr.7867s0657, Bostr.7867s0662, Bostr.7867s0680, Bostr.7867s0740, Bostr.7867s0772, Bostr.7867s0786, Bostr.7867s0814, Bostr.7867s0818, Bostr.7867s0838, Bostr.7867s0915, Bostr.7867s0941, Bostr.7867s0966, Bostr.7867s1025,
Bostr.7867s1028, Bostr.7867s1029, Bostr.7867s1088, Bostr.7867s1122, Bostr.7867s1123, Bostr.7867s1150, Bostr.7867s1193, Bostr.7867s1246, Bostr.7867s1259, Bostr.7867s1260, Bostr.7867s1339, Bostr.7867s1342, Bostr.7867s1343, Bostr.7867s1357, Bostr.7867s1373, Bostr.7867s1378, Bostr.7867s1394, Bostr.7867s1406, Bostr.7867s1407, Bostr.7867s1411, Bostr.7867s1412, Bostr.7867s1447, Bostr.7867s1456, Bostr.7867s1522, Bostr.7867s1524,
Bostr.7867s1528, Bostr.7867s1581, Bostr.7867s1600, Bostr.7867s1604, Bostr.7903s0005, Bostr.7903s0015, Bostr.7903s0030, Bostr.7903s0096, Bostr.7903s0112, Bostr.7903s0125, Bostr.7903s0131, Bostr.7903s0155, Bostr.7903s0174, Bostr.8169s0052, Bostr.8819s0010, Bostr.8819s0028, Bostr.8819s0034, Bostr.8819s0050, Bostr.8819s0101, Bostr.9345s0012, Bostr.9345s0038, Bostr.9345s0063, Bostr.9600s0035, Bostr.9600s0048, Bostr.9638s0007,
Bostr.9638s0018, Bostr.9638s0034, Bostr.9638s0047, Bostr.9638s0073, Bostr.9638s0084, Bostr.9638s0107, Bostr.9638s0126, Bostr.9686s0005, Bostr.9741s0002, Bostr.9928s0006
